Organism: Panicum hallii
Source: PhalliiCyc enzyme list, placed on PMN pathways by enzyme name (computationally predicted pathway/genome database)

Reaction steps:
1. H+ + L-serine + palmitoyl-CoA => CO2 + 3-dehydrosphinganine + coenzyme A (EC 2.3.1.50)
   enzyme: serine palmitoyltransferase, encoded by Pahal.5G032000, Pahal.8G186700, Pahal.9G529900
2. 3-dehydrosphinganine + NADPH + H+ => sphinganine + NADP+ (EC 1.1.1.102)
   enzyme: 3-dehydrosphinganine reductase, encoded by Pahal.1G361500
3. sphinganine + an acyl-CoA => a dihydroceramide + coenzyme A + H+ (EC 2.3.1.24)
   no enzyme is linked to this step in the database
4. a dihydroceramide + a sterol 3-glucoside => a β-D-glucosyl-N-acylsphinganine + a sterol (EC 2.4.1)
   no enzyme is linked to this step in the database
5. UDP-α-D-glucose + a dihydroceramide => a β-D-glucosyl-N-acylsphinganine + UDP + H+ (EC 2.4.1.80)
   enzyme: Ceramide glucosyltransferase, encoded by Pahal.5G052000
   follows step 3
6. a β-D-glucosyl-N-acylsphinganine + dioxygen + 2 ferrocytochrome b5 + 2 H+ => a β-D-glucosyl-N-acylsphingosine + 2 ferricytochrome b5 + 2 H2O (EC 1.14.19.17)
   no enzyme is linked to this step in the database
   follows step 4
7. a dihydroceramide + dioxygen + 2 ferrocytochrome b5 + 2 H+ => a (C18)-phytoceramide + H2O + 2 ferricytochrome b5 (EC 1.14.18.5)
   enzyme: sphingolipid 4-monooxygenase, encoded by Pahal.5G220900, Pahal.1G380200, Pahal.2G455300, Pahal.4G242300, Pahal.4G242600, Pahal.4G263600
   follows step 3
8. a (C18)-phytoceramide + dioxygen + 2 ferrocytochrome b5 + 2 H+ => an (8E)-4-hydroxysphing-8-enine ceramide + 2 ferricytochrome b5 + 2 H2O (EC 1.14.19.29)
   enzyme: ceramide II desaturase, encoded by Pahal.2G233300
9. a dihydroceramide + ATP => a dihydroceramide 1-phosphate + ADP + H+ (EC 2.7.1.138)
   enzyme: Ceramide kinase, encoded by Pahal.1G333200
   follows step 3
10. a dihydroceramide + dioxygen + 2 ferrocytochrome b5 + 2 H+ => a (2'R)-2'-hydroxydihydroceramide + 2 ferricytochrome b5 + H2O (EC 1.14.18.7)
   no enzyme is linked to this step in the database
   follows step 3
11. a 1-phosphatidyl-1D-myo-inositol + a dihydroceramide => an inositol phosphodihydroceramide + a 1,2-diacyl-sn-glycerol (EC 2.7.1)
   enzyme: inositolphosphorylceramide synthase, encoded by Pahal.3G256500, Pahal.3G376000, Pahal.5G089500
   follows step 3
12. sphinganine + ATP => H+ + sphinganine 1-phosphate + ADP (EC 2.7.1.91)
   enzyme: sphinganine kinase, encoded by Pahal.5G133900, Pahal.7G237000, Pahal.6G035000, Pahal.2G410500, Pahal.9G188600
   follows step 2
13. sphinganine + dioxygen + 2 ferrocytochrome b5 + 2 H+ => phytosphingosine + H2O + 2 ferricytochrome b5 (EC 1.14.18.5)
   no enzyme is linked to this step in the database
   follows step 2

Genes (21): Pahal.5G032000, Pahal.8G186700, Pahal.9G529900, Pahal.1G361500, Pahal.5G052000, Pahal.5G220900, Pahal.1G380200, Pahal.2G455300, Pahal.4G242300, Pahal.4G242600, Pahal.4G263600, Pahal.2G233300, Pahal.1G333200, Pahal.3G256500, Pahal.3G376000, Pahal.5G089500, Pahal.5G133900, Pahal.7G237000, Pahal.6G035000, Pahal.2G410500, Pahal.9G188600

This is the pathway sphingolipid biosynthesis (plants)

Identifier: PWY-5129
Synonyms: ceramide biosynthesis (plants)
Pathway class: Sphingolipid Biosynthesis
Evidence in the reference record: computational

Summary (from the reference record of this pathway):
General Background Sphingolipids are ubiquitous components of eukaryotic cells. They are composed of a long-chain base (amino alcohol), an amide linked fatty acyl chain, and a polar head. The predominant long-chain bases in plants are C18 amino alcohols, with sphinganine, 4-hydroxysphinganine, and 4-hydroxy-8-sphingenine being the prevalent long-chain bases. Whilst, the prevalent long-chain bases of many mammalian sphingolipids, sphingosine (4-sphingenine), is found only in trace amounts in plants. The predominant fatty acyl chains in plants are alpha-hydroxy fatty acids, with saturated C22 to C26 hydroxy fatty acyl chains, especially 2-hydroxylignoceric acid, are the most common ones. Ceramide (without a polar head group), glucosylceramide, and derivatives of inositolphosphorylceramide are the predominant plant sphingolipids. Sphingomyelin, which has phosphocholine as the polar head group and is the major phosphosphingolipid in animals, has not been detected in plants. On the other hand, yeast contains exclusively inositolphosphorylceramides. Species- and tissue-specific diversity of the long-chain base and fatty acyl chain exists in plant glucosylceramides. In general, seed glucosylceramides are enriched with dihydroxy long-chain bases and C16 to C20 saturated hydroxy fatty acids. In contrast, leaves are enriched with trihydroxy long-chain bases and very long-chain (C20 to C26) saturated and monoenoic hydroxy fatty acids. Monoenoic hydroxyl fatty acids are predominantly found in glucosylceramides from cold hardy crops and Arabidopsis. It is estimated that sphingolipids account for up to 10% of total lipids in plants. Glucosylceramide is the major sphingolipid. It is a significant lipid component of the plant cell plasma and tonoplast. While our knowledge of sphingolipid functions are mainly learned from studies in mammals and yeast, plant sphingolipids are thought to serve as membrane structural components and signal molecules. About This Pathway Two mechanisms were shown for ceramide formation via condensation of a fatty acyl group with the amino group of a long chain base. One utilizes acyl-CoAs and is catalyzed by sphinganine N-acyltransferase, the other uses free fatty acids by ceramide synthase. The sphinganine N-acyltransferase route is most likely the major route in plants. The relative activity of sphinganine N-acyltransferase using acyl-CoA of varying chain length from 16 to 24 carbons parallel the distribution of fatty acyl chains in glucosylceramides from different plant sources. It suggests that sphinganine N-acyltransferase plays a key role in determining the respective acyl chain composition of naturally occurring plant glucosylceramides. Although hydroxylation of the long chain base can occur with free sphinganine, hydroxylation and desaturation of long chain bases, as well as alpha-hydroxylation of fatty acyl chains, occur primarily after the formation of ceramides.
